EMBL GEMs Lactobacillus vini DSM 20605: Pentose phosphate pathway
Organism: Lactobacillus vini DSM 20605
9 reactions and 12 genes.
The model file names no subsystems; reactions are grouped by the subsystem or pathway that their identifiers have in BiGG, VMH, KEGG or MetaCyc, so a group may be only a fragment of its pathway.

1. Glucose 6-phosphate dehydrogenase, EC 1.1.1.49
   D-Glucose 6-phosphate + NADP+ <=> 6-phospho-D-glucono-1,5-lactone + H+ + NADPH  (cytosol)
   Genes: WP_010579487.1

2. 6-phosphogluconolactonase, EC 3.1.1.31
   6-phospho-D-glucono-1,5-lactone + H2O => 6-Phospho-D-gluconate + H+  (cytosol)
   Genes: WP_010579662.1

3. Phosphogluconate dehydrogenase, EC 1.1.1.44
   6-Phospho-D-gluconate + NADP+ => CO2 + NADPH + D-Ribulose 5-phosphate  (cytosol)
   Genes: WP_010579721.1 or WP_010580567.1

4. Ribulose 5-phosphate 3-epimerase, EC 5.1.3.1
   D-Ribulose 5-phosphate <=> D-Xylulose 5-phosphate  (cytosol)
   Genes: WP_010580261.1 or WP_010580494.1

5. Transketolase, EC 2.2.1.1
   Alpha-D-Ribose 5-phosphate + D-Xylulose 5-phosphate <=> Glyceraldehyde 3-phosphate + Sedoheptulose 7-phosphate  (cytosol)
   Genes: WP_010580263.1

6. Transaldolase, EC 2.2.1.2
   Glyceraldehyde 3-phosphate + Sedoheptulose 7-phosphate <=> D-Erythrose 4-phosphate + D-Fructose 6-phosphate  (cytosol)
   Genes: WP_010580262.1

7. Transketolase, EC 2.2.1.1
   D-Erythrose 4-phosphate + D-Xylulose 5-phosphate <=> D-Fructose 6-phosphate + Glyceraldehyde 3-phosphate  (cytosol)
   Genes: WP_010580263.1

8. Ribose-5-phosphate isomerase, EC 5.3.1.6
   Alpha-D-Ribose 5-phosphate <=> D-Ribulose 5-phosphate  (cytosol)
   Genes: WP_010580260.1 or WP_010581467.1 or WP_026049581.1

9. Glucose 6 phosphate isomerase, EC 5.3.1.9
   D-Glucose 6-phosphate <=> Beta D glucose 6 phosphate  (cytosol)
   Genes: WP_010579778.1